# Glycosphingolipid biosynthesis - globo and isoglobo series - Ipomoea triloba (trilobed morning glory)
KEGG pathway itr00603
Organism: Ipomoea triloba (trilobed morning glory) (Eukaryotes > Plants > Eudicots > Morning-glory family)
Projected from a reference pathway through KEGG orthologs, so not all of it need apply to this organism.
Class: Metabolism > Glycan biosynthesis and metabolism

Reactions
Lactosylceramide => Globotriaosylceramide. UDP-D-galactose + Lactosylceramide <=> UDP + Globotriaosylceramide (R05960, EC 2.4.1.228). Catalysed by lactosylceramide 4-alpha-galactosyltransferase: 116030528, 116028636.
Globotriaosylceramide => Lactosylceramide. H2O + Globotriaosylceramide <=> D-Galactose + Lactosylceramide (R05961, EC 3.2.1.22). Catalysed by alpha-galactosidase: 116009658, 115996433, 115997572, 115998940.
Globoside => Globotriaosylceramide. H2O + Globoside <=> N-Acetyl-D-galactosamine + Globotriaosylceramide (R05963, EC 3.2.1.52). Catalysed by hexosaminidase: 116023277, 115999898, 116015362.
Globoside => IV4-alpha-Gal-Gb4Cer. UDP-D-galactose + Globoside <=> UDP + IV4-alpha-Gal-Gb4Cer (R11376, EC 2.4.1.228). Catalysed by lactosylceramide 4-alpha-galactosyltransferase: 116030528, 116028636.
NORint => NOR2 antigen. UDP-D-galactose + NORint <=> UDP + NOR2 antigen (R11377, EC 2.4.1.228). Catalysed by lactosylceramide 4-alpha-galactosyltransferase: 116030528, 116028636.
